Astrocytic Glutamate-Glutamine Uptake And Metabolism

Organism: Mus musculus
Source: Reactome R-MMU-210455

Inferred computationally, by protein orthology, from the curated human pathway; names of forms and residue numbers follow that pathway's proteins.

Part of: Neurotransmitter uptake and metabolism In glial cells

Steps in order:

Step 1. glutamate uptake by astrocytes
Equation: L-Glu [extracellular region] => L-Glu [cytosol]
Enzyme or catalyst: Astrocytic EAATs [plasma membrane], amino acid transmembrane transporter activity
Where:
  L-Glu = L-glutamate(1-)
  Astrocytic EAATs = any of SLC1A3, SLC1A2
Evidence (PubMed): 14730707
Next: step 2

Step 2. glutamate + NH4+ + ATP => glutamine + ADP + orthophosphate [GLUL]
Equation: ATP + NH4+ + L-Glu => H+ + L-Gln + ADP + Pi
Takes place in: cytosol
Enzyme or catalyst: GLUL decamer, glutamine synthetase activity (EC 6.3.1.2)
Where:
  L-Gln = L-glutamine zwitterion
  GLUL decamer = complex of 10 GLUL
Evidence (PubMed): 18005987, 16267323
Next: step 3
Leads on, in another pathway, to: glutamine + pyruvate => 2-oxoglutaramate + alanine (in Glutamate and glutamine metabolism)

Step 3. Glutamine transport from astrocytes
Equation: L-Gln [cytosol] => L-Gln [extracellular region]
Enzyme or catalyst: Slc38a1 [plasma membrane], L-amino acid transmembrane transporter activity
Evidence (PubMed): 16516348
Leads on, in another pathway, to: glutamine + H2O => glutamate + NH4+ (GLS) (in Glutamate and glutamine metabolism)

Genes (4): Glul, Slc1a2, Slc1a3, Slc38a1